One subsystem of EMBL GEMs Thalassotalea crassostreae LPB0090, a genome-scale metabolic model of Thalassotalea crassostreae LPB0090: 10 reactions and 12 genes.
The model file names no subsystems; reactions are grouped by the subsystem or pathway that their identifiers have in BiGG, VMH, KEGG or MetaCyc, so a group may be only a fragment of its pathway.

1. Acetate kinase, EC 2.7.2.15
   Acetate + ATP <=> Acetyl phosphate + ADP  (cytosol)
   Genes: WP_068547612.1

2. Phosphotransacetylase, EC 2.3.1.8
   Acetyl-CoA + Phosphate <=> Acetyl phosphate + CoA  (cytosol)
   Genes: WP_068547610.1

3. Acetyl-CoA synthetase, EC 6.2.1.1
   Acetate + ATP + CoA => Acetyl-CoA + AMP + Diphosphate  (cytosol)
   Genes: WP_068546020.1 or WP_068547757.1

4. Acetaldehyde dehydrogenase (acetylating), EC 1.2.1.10
   Acetaldehyde + CoA + NAD+ <=> Acetyl-CoA + H+ + NADH  (cytosol)
   Genes: WP_068545993.1 or WP_068547192.1

5. Aldose reductase (acetol)
   Acetol + H+ + NADPH => (S)-Propane-1,2-diol + NADP+  (cytosol)

6. D-Lactaldehyde NAD+ oxidoreductase (glutathione-formylating)
   Reduced glutathione + D-Lactaldehyde + NAD+ <=> H+ + (R)-S-Lactoylglutathione + NADH  (cytosol)
   Genes: WP_068547556.1

7. Sodium transport out via ABC system, EC 3.6.3.15, 3.6.3.7
   ATP [cytosol] + H2O [cytosol] + Sodium [cytosol] => ADP [cytosol] + H+ [cytosol] + Phosphate [cytosol] + Sodium [extracellular space]
   Genes: WP_068545540.1 and WP_068545541.1

8. Oxaloacetate decarboxylase, EC 4.1.1.3
   H+ + Oxaloacetate => CO2 + Pyruvate  (cytosol)
   Genes: WP_068546393.1

9. Alcohol dehydrogenase  reverse rxn  acetaldehyde   ethanol, EC 1.1.1.71
   Acetaldehyde + H+ + NADH => Ethanol + NAD+  (cytosol)
   Genes: WP_068544326.1 or WP_068544489.1

10. Alcohol dehydrogenase (ethanol), EC 1.1.1.71
   Ethanol + NAD+ <=> Acetaldehyde + H+ + NADH  (cytosol)
   Genes: WP_068544326.1 or WP_068544489.1 or WP_068547556.1

Subsystem: Pyruvate metabolism